Lipoprotein biosynthesis (diacylglyceryl transfer) in Pseudonocardia sediminis

Class: Protein modification. Proteins placed by automatic annotation (unreviewed entries).

Member: phosphatidylglycerol--prolipoprotein diacylglyceryl transferase (EC 2.5.1.145). Genes: lgt (EV383_2113, A0A4Q7UYJ5)
  L-cysteinyl-[prolipoprotein] + a 1,2-diacyl-sn-glycero-3-phospho-(1'-sn-glycerol) = an S-1,2-diacyl-sn-glyceryl-L-cysteinyl-[prolipoprotein] + sn-glycerol 1-phosphate + H(+) [RHEA:56712]
